RNA biosynthesis > RNA polymerase II-dependent transcription > transcription co-activation > TAF module shared with SAGA/TFIId complexes > component TAF9
Glycine max, MapMan bin assignment (MapMan store resource 533)

Identifier: 15.3.4.1.3
Parent bin: RNA biosynthesis > RNA polymerase II-dependent transcription > transcription co-activation > TAF module shared with SAGA/TFIId complexes

Genes assigned to this bin (3):
- LOC100527659 (uncharacterized LOC100527659)
- LOC100306277 (transcription initiation factor TFIID subunit 9-like)
- LOC100816922 (transcription initiation factor TFIID subunit 9)
